Fatty acids biosynthesis in Halostagnicola larsenii XH-48

Genome GCF_000517625.1 (Euryarchaeota); 6 of 15 orthologous groups present.

- AccB, Biotin carboxyl carrier protein (COG0511): HALLA_RS19250 (WP_049955131.1, 80 aa)
- FabG, 3-oxoacyl-[acyl-carrier-protein] reductase (COG1028; EC 1.1.1.100): HALLA_RS00675 (WP_049951587.1, 257 aa), HALLA_RS01605 (WP_049951746.1, 253 aa), HALLA_RS02600 (WP_049951926.1, 260 aa), HALLA_RS04945 (WP_049952339.1, 252 aa), HALLA_RS05470 (WP_049952438.1, 236 aa), HALLA_RS07355 (WP_049952745.1, 259 aa), HALLA_RS07805 (WP_049952823.1, 255 aa), HALLA_RS09780 (WP_049953177.1, 258 aa), HALLA_RS09845 (WP_049953190.1, 247 aa), HALLA_RS11565 (WP_049953500.1, 267 aa), HALLA_RS11840 (WP_049953550.1, 287 aa), HALLA_RS12045 (WP_049953587.1, 246 aa), HALLA_RS16020 (WP_049954487.1, 275 aa), HALLA_RS16270 (WP_049954598.1, 257 aa), HALLA_RS17520 (WP_049954784.1, 268 aa), HALLA_RS17815 (WP_049954830.1, 249 aa), HALLA_RS18125 (WP_049954877.1, 253 aa), HALLA_RS19450 (WP_049955166.1, 257 aa)
  a (3R)-hydroxyacyl-[ACP] + NADP(+) = a 3-oxoacyl-[ACP] + NADPH + H(+)
- PaaJ, Acetyl-CoA acetyltransferase (COG0183; EC 2.3.1.9): HALLA_RS00045 (WP_049951477.1, 396 aa), HALLA_RS01550 (WP_049951737.1, 378 aa), HALLA_RS03045 (WP_049952007.1, 388 aa), HALLA_RS05820 (WP_049952502.1, 384 aa), HALLA_RS14160 (WP_049954159.1, 379 aa), HALLA_RS14435 (WP_049954213.1, 392 aa), HALLA_RS17665 (WP_049954942.1, 389 aa), HALLA_RS17720 (WP_049954815.1, 382 aa), HALLA_RS18115 (WP_049954875.1, 397 aa)
  2 acetyl-CoA = acetoacetyl-CoA + CoA
- FadB, 3-hydroxyacyl-CoA dehydrogenase (COG1250; EC 1.1.1.35): HALLA_RS00050 (WP_049951478.1, 649 aa), HALLA_RS03885 (WP_049952160.1, 284 aa), HALLA_RS04740 (WP_049952302.1, 657 aa), HALLA_RS09800 (WP_049953181.1, 652 aa), HALLA_RS14445 (WP_049954215.1, 296 aa), HALLA_RS17645 (WP_049954802.1, 245 aa), HALLA_RS18065 (WP_049954865.1, 651 aa)
  a (3S)-3-hydroxyacyl-CoA + NAD(+) = a 3-oxoacyl-CoA + NADH + H(+)
- CaiD, Enoyl-CoA hydratase/carnithine racemase (COG1024; EC 4.2.1.17;EC 4.2.1.149): HALLA_RS00050 (WP_049951478.1, 649 aa), HALLA_RS01420 (WP_049951715.1, 232 aa), HALLA_RS04740 (WP_049952302.1, 657 aa), HALLA_RS09800 (WP_049953181.1, 652 aa), HALLA_RS11740 (WP_049953532.1, 257 aa), HALLA_RS14450 (WP_174887909.1, 268 aa), HALLA_RS14470 (WP_049954563.1, 258 aa), HALLA_RS14480 (WP_049954221.1, 269 aa), HALLA_RS14555 (WP_049954235.1, 280 aa), HALLA_RS14585 (WP_049954241.1, 253 aa), HALLA_RS17640 (WP_049954801.1, 265 aa), HALLA_RS18065 (WP_049954865.1, 651 aa)
  (1) a 4-saturated-(3S)-3-hydroxyacyl-CoA = a (3E)-enoyl-CoA + H2O. (2) a (3S)-3-hydroxyacyl-CoA = a (2E)-enoyl-CoA + H2O; (R)-carnitinyl-CoA = crotonobetainyl-CoA + H2O
- CaiA, Acyl-CoA dehydrogenase (COG1960; EC 1.3.99.-): HALLA_RS03870 (WP_049952157.1, 381 aa), HALLA_RS04745 (WP_049952303.1, 383 aa), HALLA_RS05220 (WP_049952392.1, 380 aa), HALLA_RS05390 (WP_049952425.1, 383 aa), HALLA_RS09810 (WP_049953183.1, 379 aa), HALLA_RS13340 (WP_049954129.1, 633 aa), HALLA_RS14425 (WP_049954211.1, 386 aa), HALLA_RS17630 (WP_049954799.1, 387 aa), HALLA_RS17670 (WP_049954806.1, 416 aa), HALLA_RS17735 (WP_049954818.1, 398 aa), HALLA_RS18075 (WP_049954867.1, 382 aa), HALLA_RS18400 (WP_049954968.1, 416 aa), HALLA_RS18715 (WP_049955026.1, 381 aa)
Not found in this genome: AccA (COG0825), AccC (COG0439), AccD (COG0777), FabD (COG0331), FabH (COG0332), FabA (COG0764), FabI (COG0623), FabB (COG0304), AcpP (COG0236)
